A KEGG organism pathway
Organism: Yersinia pestis CO92 (biovar Orientalis) (Prokaryotes > Bacteria > Enterobacteria > Yersinia)
Genes are placed on KEGG's reference pathway by orthology. The organism may not use every step.

## Reactions
- 5-Fluoromuconolactone => 2-Maleylacetate. 5-Fluoromuconolactone + H2O <=> 2-Maleylacetate + Hydrofluoric acid (R08120, EC 3.1.1.45). Catalysed by carboxymethylenebutenolidase: YPO3787.
- 4-Fluoromuconolactone => 2-Maleylacetate. 4-Fluoromuconolactone + H2O <=> 2-Maleylacetate + Hydrofluoric acid (R08121, EC 3.1.1.45). Catalysed by carboxymethylenebutenolidase: YPO3787.

## Compounds on the reference map, across all species
Catechol; 2-Maleylacetate; 2-Chlorobenzoate; 2-Fluorobenzoate; 3-Fluorobenzoate; 4-Chlorobenzoate; 4-Fluorobenzoate; 4-Fluorobenzoyl-CoA; 4-Hydroxybenzoyl-CoA; 3,5-Dibromo-4-hydroxybenzoate; Bromoxynil; 4-Chlorobenzoyl-CoA; 2,4-Dichlorobenzoate; 2,4-Dichlorobenzoyl-CoA; Fluorobenzene; 3,5-Dibromo-4-hydroxybenzamide; 2,6-Dibromophenol; 2,6-Dibromohydroquinone; 2-Bromomaleylacetate; 3-Fluorocatechol; 4-Fluorocatechol; 3-Fluoro-cis,cis-muconate; 2-Fluoro-cis,cis-muconate; 4-Fluoromuconolactone; 5-Fluoromuconolactone; 3-Fluorocyclohexadiene-cis,cis-1,2-diol-1-carboxylate; 5-Fluorocyclohexadiene-cis,cis-1,2-diol-1-carboxylate; 4-Fluorocyclohexadiene-cis,cis-1,2-diol-1-carboxylate; 6-Fluorocyclohexadiene-cis,cis-1,2-diol-1-carboxylate; 2-Fluorocyclohexadiene-cis,cis-1,2-diol-1-carboxylate; 4-Fluorocyclohexadiene-cis,cis-1,2-diol; 1-Fluorocyclohexadiene-cis,cis-1,2-diol

This pathway is Fluorobenzoate degradation - Yersinia pestis CO92 (biovar Orientalis).
KEGG pathway ype00364
Class: Metabolism > Xenobiotics biodegradation and metabolism

## Related pathways
- Benzoate degradation
